One subsystem of EMBL GEMs Curvibacter delicatus NBRC 14919, a genome-scale metabolic model of Curvibacter delicatus NBRC 14919: 16 reactions and 13 genes.
The model file names no subsystems; reactions are grouped by the subsystem or pathway that their identifiers have in BiGG, VMH, KEGG or MetaCyc, so a group may be only a fragment of its pathway.

reaction | equation | compartment | EC | gene rule | PMID
Homoserine O trans acetylase | Acetyl-CoA + L-Homoserine <=> CoA + O Acetyl L homoserine | cytosol | 2.3.1.31 | WP_066703167.1 or WP_066706887.1 or (WP_066705440.1 and WP_066705442.1) | -
O acetylhomoserine  thiol  lyase | Hydrogen sulfide + O Acetyl L homoserine => Acetate + H+ + L-Homocysteine | cytosol | 2.5.1.49 | WP_066703167.1 | -
Adenosylhomocysteinase | S-Adenosyl-L-homocysteine + H2O <=> Adenosine + L-Homocysteine | cytosol | 3.3.1.1 | WP_066704219.1 | -
Methionine synthase | 5-Methyltetrahydrofolate + L-Homocysteine => H+ + L-Methionine + 5,6,7,8-Tetrahydrofolate | cytosol | 2.1.1.13 | WP_066707725.1 or WP_084382904.1 | -
Methionine adenosyltransferase | ATP + H2O + L-Methionine => S-Adenosyl-L-methionine + Phosphate + Diphosphate | cytosol | 2.5.1.6 | WP_066702492.1 | -
Cytosine 5 methyltransferase | S-Adenosyl-L-methionine + Cytosine <=> S-Adenosyl-L-homocysteine + H+ + 5-Methylcytosine | cytosol | 2.1.1.37 | - | -
S-adenosylhomocysteine nucleosidase | S-Adenosyl-L-homocysteine + H2O => Adenine + S-Ribosyl-L-homocysteine | cytosol | 3.2.2.9 | WP_066705110.1 | -
Methionine oxidation (spontaneous) | Hydrogen peroxide + L-Methionine => H2O + L-Methionine Sulfoxide | cytosol | - | none (spontaneous) | -
L-methionine-S-oxide reductase | L-Methionine Sulfoxide + Reduced thioredoxin => H2O + L-Methionine + Oxidized thioredoxin | cytosol | 1.8.4.14 | WP_066703795.1 | -
Methionine oxidation 2 (spontaneous) | Hydrogen peroxide + L-Methionine => H2O + L-methionine-R-sulfoxide | cytosol | - | none (spontaneous) | -
L-methionine-R-sulfoxide reductase | L-methionine-R-sulfoxide + Reduced thioredoxin => H2O + L-Methionine + Oxidized thioredoxin | cytosol | 1.8.4.14 | WP_066705887.1 and WP_066707019.1 | -
METS | 5-Methyltetrahydrofolate + L-Homocysteine => L-Methionine + 5,6,7,8-Tetrahydrofolate | cytosol | 2.1.1.13 | WP_066707725.1 or WP_084382904.1 | -
Homoserine O-succinyltransferase | L-Homoserine + Succinyl-CoA => CoA + O-Succinyl-L-homoserine | cytosol | 2.3.1.46 | - | -
O-succinylhomoserine lyase (L-cysteine) | L-Cysteine + O-Succinyl-L-homoserine => L-Cystathionine + H+ + Succinate | cytosol | 2.5.1.48 | WP_066703167.1 | -
Cystathionine b-lyase | L-Cystathionine + H2O => L-Homocysteine + Ammonium + Pyruvate | cytosol | 4.4.1.8 | WP_066703167.1 or WP_066707435.1 | -
O-succinylhomoserine lyase (H2S) | Hydrogen sulfide + O-Succinyl-L-homoserine => H+ + L-Homocysteine + Succinate | cytosol | 2.5.1.48 | WP_066703167.1 | -

Subsystem: Methionine Metabolism